A KEGG organism pathway
Organism: Candidatus Ornithobacterium hominis (Prokaryotes > Bacteria > Bacteroidota > Ornithobacterium)
Genes are placed on KEGG's reference pathway by orthology. The organism may not use every step.
Only part of this genome's gene assignments is listed here.

Genes
mnmA (MSHRCOH1_02280): tRNA-uridine 2-sulfurtransferase [K00566; EC 2.8.1.13]
thiS (MSHRCOH1_02785): sulfur carrier protein [K03154]
moeZ (MSHRCOH1_02815): sulfur-carrier protein adenylyltransferase/sulfurtransferase [K21147; EC 2.7.7.80, 2.7.7.-, 2.8.1.11, 2.8.1.-]

The pathway described above: Sulfur relay system - Candidatus Ornithobacterium hominis
KEGG pathway ohm04122
Class: Genetic Information Processing > Folding, sorting and degradation

Ubiquitin and ubiquitin-like proteins (Ubls) are signalling messengers that control many cellular functions, such as cell proliferation, apoptosis, and DNA repair. It is suggested that Ub-protein modification evolved from prokaryotic sulfurtransfer systems. Molybdenum cofactor (Moco) and thiamin are sulfur-containing cofactors whose biosynthesis includes a key sulfur transfer step that uses unique sulfur carrier proteins, MoaD and ThiS. Ubiquitin, MoaD, and ThiS are all structurally related proteins whose C-termini are activated through adenylation by homologous E1-like enzymes. s2T biosynthesis may share similar chemistry with Moco and thiamin synthesis. In Saccharomyces cerevisiae, Urm1 and Uba4 function as part of a ubl protein conjugation system, though they have sequence homology to bacterial sulfur-transfer enzymes and the ability to function in sulfur transfer.
